Translation factors in Thermus thermophilus HB8

Genome GCF_000091545.1 (Deinococcota); 11 of 21 orthologous groups present.

- TufA, Translation elongation factor EF-Tu, a GTPase (COG0050): TTH_RS01315 (WP_011227805.1, 406 aa), TTH_RS08570 (WP_011228847.1, 406 aa)
- Pth, Peptidyl-tRNA hydrolase (COG0193; EC 3.1.1.29): TTH_RS08040 (WP_011173630.1, 183 aa)
  an N-acyl-L-alpha-aminoacyl-tRNA + H2O = an N-acyl-L-amino acid + a tRNA + H(+)
- PrfA, Protein chain release factor RF1 (COG0216): TTH_RS09855 (WP_011173949.1, 354 aa)
- Efp, Translation elongation factor P (EF-P)/translation initiation factor 5A (eIF-5A) (COG0231): TTH_RS05720 (WP_011173195.1, 184 aa)
- Tsf, Translation elongation factor EF-Ts (COG0264): TTH_RS04440 (WP_011228249.1, 196 aa)
- InfC, Translation initiation factor IF-3 (COG0290): TTH_RS02875 (WP_014629997.1, 171 aa)
- InfA, Translation initiation factor IF-1 (COG0361): TTH_RS08445 (WP_008633373.1, 72 aa)
- FusA, Translation elongation factor EF-G, a GTPase (COG0480): TTH_RS07585 (WP_011228719.1, 658 aa), TTH_RS08575 (WP_011228848.1, 691 aa)
- InfB, Translation initiation factor IF-2, a GTPase (COG0532): TTH_RS03635 (WP_011172797.1, 571 aa)
- PrfB, Protein chain release factor PrfB (COG1186): TTH_RS00750 (WP_014509818.1, 365 aa)
- eRF1, Peptide chain release factor 1 (eRF1) (COG1503): TTH_RS07520 (WP_011228710.1, 394 aa)
Not found in this genome: SUI1 (COG0023), SUI2 (COG1093), GCD2 (COG1184), GCD7 (COG1601), TIF6 (COG1976), EFB1 (COG2092), SelB (COG3276), PrfC (COG4108), TEF1 (COG5256), GCD11 (COG5257)
